A KEGG organism pathway
Organism: Paraclostridium bifermentans (Prokaryotes > Bacteria > Clostridia > Paraclostridium)
Genes are placed on KEGG's reference pathway by orthology. The organism may not use every step.
Only part of this genome's gene assignments is listed here.

## Reactions
- Hydrogen selenide => Selenophosphoric acid. ATP + Hydrogen selenide + H2O <=> AMP + Selenophosphoric acid + Orthophosphate (R03595, EC 2.7.9.3). Catalysed by selenide, water dikinase: selD (KXZ80_03315).
- L-Seryl-tRNA(Sec) + Selenophosphoric acid => L-Selenocysteinyl-tRNA(Sec). L-Seryl-tRNA(Sec) + Selenophosphoric acid <=> L-Selenocysteinyl-tRNA(Sec) + Orthophosphate (R08219, EC 2.9.1.1). Catalysed by L-seryl-tRNA(Ser) seleniumtransferase: selA (KXZ80_03320).
- L-Selenocystathionine => Selenohomocysteine. L-Selenocystathionine + H2O <=> Selenohomocysteine + Ammonia + Pyruvate (R04941, EC 4.4.1.13). Catalysed by cysteine-S-conjugate beta-lyase: KXZ80_02385, KXZ80_04235, KXZ80_08765.
- L-Selenomethionine => Methaneselenol. L-Selenomethionine + H2O <=> Methaneselenol + Ammonia + 2-Oxobutanoate (R04770, EC 4.4.1.11). Catalysed by methionine-gamma-lyase: megL (KXZ80_02140).
- L-Selenomethionine => Selenomethionyl-tRNA(Met). ATP + L-Selenomethionine + tRNA(Met) <=> AMP + Diphosphate + Selenomethionyl-tRNA(Met) (R04773, EC 6.1.1.10). Catalysed by methionyl-tRNA synthetase: metG (KXZ80_00970).
- Selenite => Hydrogen selenide. Hydrogen selenide + 3 NADP+ + 3 H2O <=> Selenite + 3 NADPH + 5 H+ (R03596, EC 1.8.1.9). Catalysed by thioredoxin reductase (NADPH): KXZ80_02540, KXZ80_11050, trxB (KXZ80_12200).
- Methylselenic acid => Methaneselenol. 2 NADPH + 2 H+ + Methylselenic acid <=> 2 NADP+ + 2 H2O + Methaneselenol (R09372, EC 1.8.1.9). Catalysed by thioredoxin reductase (NADPH): KXZ80_02540, KXZ80_11050, trxB.

This pathway is Selenocompound metabolism - Paraclostridium bifermentans.
KEGG pathway pbif00450
Class: Metabolism > Metabolism of other amino acids
